A KEGG organism pathway
Organism: Sulfurimonas denitrificans (Prokaryotes > Bacteria > Campylobacterota > Sulfurimonas)
Genes are placed on KEGG's reference pathway by orthology. The organism may not use every step.

Reaction sequence 1
Step 1: L-Serine => O-Acetyl-L-serine. L-Serine + Acetyl-CoA <=> O-Acetyl-L-serine + CoA (R00586, EC 2.3.1.30). Catalysed by serine O-acetyltransferase: Suden_1133.
Step 2: O-Acetyl-L-serine + Hydrogen sulfide => L-Cysteine. O-Acetyl-L-serine + Hydrogen sulfide <=> L-Cysteine + Acetate (R00897, EC 2.5.1.47). Catalysed by cysteine synthase: Suden_0433, Suden_0154.

Reaction sequence 2 (genes listed for only part of it)
Step 1: Sulfate <=> Adenylyl sulfate. ATP + Sulfate <=> Diphosphate + Adenylyl sulfate (R00529, EC 2.7.7.4). Catalysed by sulfate adenylyltransferase subunit 1: Suden_0158; sulfate adenylyltransferase subunit 2: Suden_0157; sulfate adenylyltransferase: Suden_1489.
Step 2: Adenylyl sulfate => 3'-Phosphoadenylyl sulfate. Reaction R00509. No gene is listed for this step.
Step 3: 3'-Phosphoadenylyl sulfate => Sulfite. Thioredoxin + 3'-Phosphoadenylyl sulfate <=> Thioredoxin disulfide + Sulfite + Adenosine 3',5'-bisphosphate (R02021, EC 1.8.4.8). Catalysed by phosphoadenosine phosphosulfate reductase: Suden_0156.
Step 4: Sulfite <=> Hydrogen sulfide. Hydrogen sulfide + 6 Oxidized ferredoxin + 3 H2O <=> Sulfite + 6 Reduced ferredoxin + 6 H+ (R00859, EC 1.8.7.1). Catalysed by sulfite reductase (ferredoxin): Suden_0159.

Further reactions
* Thiosulfate => Sulfate. Thiosulfate + 5 H2O + 8 Ferricytochrome c <=> 2 Sulfate + 8 Ferrocytochrome c + 10 H+ (R10151). Catalysed by L-cysteine S-thiosulfotransferase: Suden_0263; L-cysteine S-thiosulfotransferase: Suden_0260; S-sulfosulfanyl-L-cysteine sulfohydrolase: Suden_0264; sulfane dehydrogenase subunit SoxC: Suden_2060; sulfur-oxidizing protein SoxY: Suden_2058, Suden_0261; sulfur-oxidizing protein SoxZ: Suden_2057, Suden_0262; S-disulfanyl-L-cysteine oxidoreductase SoxD: Suden_2059.
* 3'-Phosphoadenylyl sulfate => Adenylyl sulfate. 3'-Phosphoadenylyl sulfate + H2O <=> Adenylyl sulfate + Orthophosphate (R00508, EC 3.1.3.7). Catalysed by 3'(2'), 5'-bisphosphate nucleotidase: Suden_0646.
* Hydrogen sulfide => Polysulfide. n Hydrogen sulfide + n Quinone <=> Polysulfide + n Hydroquinone (R10152, EC 1.8.5.4). Catalysed by sulfide:quinone oxidoreductase: Suden_2082, Suden_0619, Suden_1879.
* Thiosulfate => Sulfite. Thiosulfate + Cyanide ion <=> Sulfite + Thiocyanate (R01931, EC 2.8.1.1). Catalysed by thiosulfate/3-mercaptopyruvate sulfurtransferase: Suden_0308.
* L-Homoserine => O-Succinyl-L-homoserine. Succinyl-CoA + L-Homoserine <=> CoA + O-Succinyl-L-homoserine (R01777, EC 2.3.1.46). Catalysed by homoserine O-acetyltransferase/O-succinyltransferase: Suden_0764.

This pathway is Sulfur metabolism - Sulfurimonas denitrificans.
KEGG pathway tdn00920
Class: Metabolism > Energy metabolism

Sulfur is an essential element for life and the metabolism of organic sulfur compounds plays an important role in the global sulfur cycle. Sulfur occurs in various oxidation states ranging from +6 in sulfate to -2 in sulfide (H2S). Sulfate reduction can occur in both an energy consuming assimilatory pathway and an energy producing dissimilatory pathway. The assimilatory pathway, which is found in a wide range of organisms, produces reduced sulfur compounds for the biosynthesis of S-containing amino acids and does not lead to direct excretion of sulfide. In the dissimilatory pathway, which is restricted to obligatory anaerobic bacterial and archaeal lineages, sulfate (or sulfur) is the terminal electron acceptor of the respiratory chain producing large quantities of inorganic sulfide. Both pathways start from the activation of sulfate by reaction with ATP to form adenylyl sulfate (APS). In the assimilatory pathway APS is converted to 3'-phosphoadenylyl sulfate (PAPS) and then reduced to sulfite, and sulfite is further reduced to sulfide by the assimilatory sulfite reductase. In the dissimilatory pathway APS is directly reduced to sulfite, and sulfite is further reduced to sulfide by the dissimilatory sulfite reductase. The capacity for oxidation of sulfur is quite widespread among bacteria and archaea, comprising phototrophs and chemolithoautotrophs. The SOX (sulfur-oxidation) system is a well-known sulfur oxidation pathway and is found in both photosynthetic and non-photosynthetic sulfur-oxidizing bacteria. Green sulfur bacteria and purple sulfur bacteria carry out anoxygenic photosynthesis with reduced sulfur compounds such as sulfide and elemental sulfur, as well as thiosulfate (in some species with the SOX system), as the electron donor for photoautotrophic growth. In some chemolithoautotrophic sulfur oxidizers (such as Thiobacillus denitrificans), it has been suggested that dissimilatory sulfur reduction enzymes operate in the reverse direction, forming a sulfur oxidation pathway from sulfite to APS and then to sulfate.

Modules complete in this genome
* Cysteine biosynthesis, serine => cysteine (M00021)
* Sulfur oxidation, SOX system, thiosulfate => sulfate (M00595)
